MapMan bin: RNA processing > RNA modification > tRNA methylation > TRM8-TRM82 tRNA guanosine-methyltransferase complex > component TRM82
Species: Trifolium pratense
Database: MapMan bin assignment (PLAZA 5.0)
Identifier: 16.5.7.3.2
Parent bin: RNA processing > RNA modification > tRNA methylation > TRM8-TRM82 tRNA guanosine-methyltransferase complex

Genes assigned to this bin (1):
- TPR.G24327
